AGORA2 Marinospirillum alkaliphilum DSM 21637: Respiration
Organism: Marinospirillum alkaliphilum DSM 21637
12 reactions and 9 genes.
Reactions are grouped by the subsystem they have in other AGORA2 strains.

1. ATP synthase (four protons for one ATP), periplasmatic
   ADP [cytoplasm] + 4 H+ [periplasm] + phosphate [cytoplasm] → ATP [cytoplasm] + H2O [cytoplasm] + 3 H+ [cytoplasm]

2. cytochrome-c oxidase (2 protons), EC 1.9.3.1
   2 Ferrocytochrome C + 2 H+ + 0.5 O2 → 2 Ferricytochrome c + H2O  (cytoplasm)
   Genes: BT114_RS05870 or BT114_RS04745 or BT114_RS05875 or BT114_RS04755 or BT114_RS04760 or BT114_RS05885

3. cytochrome-c oxidase (H+/e- = 2), periplasmatic
   2 Ferrocytochrome C [cytoplasm] + 6 H+ [cytoplasm] + 0.5 O2 [cytoplasm] → 2 Ferricytochrome c [cytoplasm] + H2O [cytoplasm] + 4 H+ [periplasm]

4. cytochrome oxidase bd (menaquinol-8: 2 protons), periplasmatic
   2 H+ [cytoplasm] + Menaquinol 8 [cytoplasm] + 0.5 O2 [cytoplasm] → H2O [cytoplasm] + 2 H+ [periplasm] + Menaquinone 8 [cytoplasm]

5. cytochrome oxidase bd (ubiquinol-8: 2 protons), periplasmatic
   2 H+ [cytoplasm] + 0.5 O2 [cytoplasm] + Ubiquinol-8 [cytoplasm] → H2O [cytoplasm] + 2 H+ [periplasm] + Ubiquinone-8 [cytoplasm]

6. formate dehydrogenase (quinone-8: 2 protons), periplasmatic
   Formate [cytoplasm] + 3 H+ [cytoplasm] + Ubiquinone-8 [cytoplasm] → CO2 [cytoplasm] + 2 H+ [periplasm] + Ubiquinol-8 [cytoplasm]

7. ferredoxin oxidoreductase, EC 1.18.1.2
   Reduced ferredoxin + NADP+ ⇌ Oxidized ferredoxin + H+ + NADPH  (cytoplasm)
   Genes: BT114_RS13440

8. NADH dehydrogenase (ubiquinone-8 & 3.5 protons), periplasmatic
   4.5 H+ [cytoplasm] + NADH [cytoplasm] + Ubiquinone-8 [cytoplasm] → 3.5 H+ [periplasm] + NAD+ [cytoplasm] + Ubiquinol-8 [cytoplasm]

9. Nitrate reductase (Ubiquinol-8), periplasmatic
   2 H+ [cytoplasm] + Nitrate [cytoplasm] + Ubiquinol-8 [cytoplasm] → H2O [cytoplasm] + 2 H+ [periplasm] + Nitrite [cytoplasm] + Ubiquinone-8 [cytoplasm]

10. nitrite Reductase (NADH), EC 1.7.1.15
   5 H+ + 3 NADH + Nitrite → 2 H2O + 3 NAD+ + Ammonium  (cytoplasm)
   Genes: BT114_RS06270 and BT114_RS06305 and unknown gene

11. Nitrite reductase (NADP), EC 1.7.1.4
   5 H+ + 3 NADPH + Nitrite → 2 H2O + 3 NADP+ + Ammonium  (cytoplasm)
   Genes: BT114_RS06305

12. Nitrate reductase (Menaquinol-8), periplasmatic
   2 H+ [cytoplasm] + Menaquinol 8 [cytoplasm] + Nitrate [cytoplasm] → H2O [cytoplasm] + 2 H+ [periplasm] + Menaquinone 8 [cytoplasm] + Nitrite [cytoplasm]